# Potri.004G056900 targets

Organism: Populus trichocarpa
Source: PlantRegMap
Method: promoter motif matches that lie in conserved elements or pass the FunTFBS conservation filter

Targets with a functional binding site (FunTFBS) (95):
Potri.001G015900, Potri.001G026600, Potri.001G029100, Potri.001G049800, Potri.001G056800, Potri.001G173700, Potri.001G189100, Potri.001G243600, Potri.001G254900, Potri.001G296200, Potri.001G307000, Potri.001G323400, Potri.001G331500, Potri.001G358900, Potri.001G407400, Potri.001G466500, Potri.002G124300, Potri.002G173700, Potri.002G175800, Potri.002G196600, Potri.003G001500, Potri.003G105600, Potri.003G146200, Potri.003G158000, Potri.003G169300,
Potri.004G010000, Potri.004G030600, Potri.004G048300, Potri.004G081000, Potri.004G095100, Potri.004G114300, Potri.004G138100, Potri.004G226900, Potri.005G012400, Potri.005G042400, Potri.005G049300, Potri.006G043000, Potri.006G043100, Potri.006G055300, Potri.006G071100, Potri.006G114300, Potri.006G155200, Potri.006G263600, Potri.006G278400, Potri.007G024600, Potri.007G094800, Potri.008G008200, Potri.008G018400, Potri.008G080300, Potri.008G124700,
Potri.008G140100, Potri.008G146100, Potri.008G170900, Potri.008G187000, Potri.008G219100, Potri.009G034600, Potri.009G070600, Potri.009G080700, Potri.009G150300, Potri.010G044500, Potri.010G062900, Potri.010G084300, Potri.010G107800, Potri.010G208500, Potri.010G251600, Potri.011G169500, Potri.012G107100, Potri.012G129400, Potri.013G053300, Potri.013G146900, Potri.014G008200, Potri.014G032600, Potri.014G081600, Potri.015G073700, Potri.015G084600,
Potri.016G012500, Potri.016G018100, Potri.016G088000, Potri.016G119900, Potri.017G087900, Potri.017G088300, Potri.017G090400, Potri.017G090500, Potri.018G018500, Potri.018G090100, Potri.018G103800, Potri.018G104100, Potri.018G115500, Potri.018G129900, Potri.018G137100, Potri.019G010200, Potri.019G019300, Potri.019G089000, Potri.019G089700, Potri.T122500

Targets with a motif in a conserved element (197):
Potri.001G048300, Potri.001G058600, Potri.001G062700, Potri.001G069900, Potri.001G079500, Potri.001G085000, Potri.001G095300, Potri.001G112800, Potri.001G138900, Potri.001G148900, Potri.001G150700, Potri.001G172700, Potri.001G197900, Potri.001G238900, Potri.001G244800, Potri.001G302400, Potri.001G419200, Potri.001G441400, Potri.001G441900, Potri.001G442500, Potri.001G466100, Potri.001G473100, Potri.002G035900, Potri.002G040900, Potri.002G050000,
Potri.002G123000, Potri.002G154700, Potri.002G157200, Potri.002G171200, Potri.002G172100, Potri.002G180800, Potri.002G190600, Potri.002G231300, Potri.003G040100, Potri.003G091300, Potri.003G098400, Potri.003G100300, Potri.003G107600, Potri.003G110800, Potri.003G120000, Potri.003G169600, Potri.003G184700, Potri.003G196000, Potri.003G198600, Potri.003G203600, Potri.004G008200, Potri.004G027100, Potri.004G067500, Potri.004G072000, Potri.004G074800,
Potri.004G128000, Potri.004G132800, Potri.004G159500, Potri.005G063700, Potri.005G081900, Potri.005G113300, Potri.005G115300, Potri.005G130700, Potri.005G151200, Potri.005G158800, Potri.005G172400, Potri.005G224700, Potri.006G003800, Potri.006G008000, Potri.006G030400, Potri.006G038400, Potri.006G056300, Potri.006G072100, Potri.006G096000, Potri.006G120400, Potri.006G139300, Potri.006G200800, Potri.006G203700, Potri.006G218800, Potri.006G227600,
Potri.006G229200, Potri.006G233800, Potri.006G243400, Potri.006G254100, Potri.006G264000, Potri.006G279900, Potri.007G007000, Potri.007G018100, Potri.007G048300, Potri.007G089100, Potri.007G112800, Potri.007G112900, Potri.007G138900, Potri.008G005300, Potri.008G011700, Potri.008G012200, Potri.008G014800, Potri.008G017600, Potri.008G032500, Potri.008G032800, Potri.008G067200, Potri.008G080000, Potri.008G081700, Potri.008G087600, Potri.008G140000,
Potri.008G151200, Potri.008G177100, Potri.008G204100, Potri.008G204400, Potri.008G207100, Potri.008G208500, Potri.009G010900, Potri.009G014700, Potri.009G026100, Potri.009G097800, Potri.009G101000, Potri.009G108100, Potri.009G123800, Potri.009G151100, Potri.009G165800, Potri.010G009100, Potri.010G029300, Potri.010G043400, Potri.010G097400, Potri.010G097500, Potri.010G132500, Potri.010G157900, Potri.010G167800, Potri.010G167900, Potri.010G174200,
Potri.010G179400, Potri.010G184400, Potri.010G221500, Potri.010G233700, Potri.010G241600, Potri.010G246800, Potri.011G046400, Potri.011G061400, Potri.011G067000, Potri.011G074200, Potri.011G074300, Potri.011G075100, Potri.011G083000, Potri.011G094100, Potri.011G095400, Potri.011G131600, Potri.011G151200, Potri.011G159800, Potri.012G061400, Potri.012G072000, Potri.012G087100, Potri.012G090600, Potri.012G133100, Potri.013G003600, Potri.013G028200,
Potri.013G029400, Potri.013G042600, Potri.013G090600, Potri.013G110800, Potri.013G118000, Potri.013G120400, Potri.013G127000, Potri.013G138800, Potri.013G140300, Potri.013G141700, Potri.014G013400, Potri.014G095500, Potri.014G106800, Potri.014G125200, Potri.014G197300, Potri.015G035300, Potri.015G061900, Potri.015G109000, Potri.015G118000, Potri.015G130500, Potri.015G144900, Potri.015G147800, Potri.016G050500, Potri.016G091500, Potri.016G111300,
Potri.017G039500, Potri.017G060900, Potri.017G062000, Potri.017G149000, Potri.018G019000, Potri.018G037200, Potri.018G039500, Potri.018G042000, Potri.018G044700, Potri.018G069300, Potri.018G074200, Potri.018G098500, Potri.018G111300, Potri.018G115200, Potri.019G052500, Potri.019G066100, Potri.019G121300, Potri.019G123200, Potri.T040600, Potri.T074700, Potri.T143400, Potri.T160300
